EMBL GEMs Streptosporangium subroseum CGMCC 4 2132: Propanoate metabolism
Organism: Streptosporangium subroseum CGMCC 4 2132
3 reactions and 11 genes.
The model file names no subsystems; reactions are grouped by the subsystem or pathway that their identifiers have in BiGG, VMH, KEGG or MetaCyc, so a group may be only a fragment of its pathway.

- ATP + CoA + Propionate (n-C3:0) -> AMP + Propanoyl-CoA + Diphosphate in the cytosol. Acetyl-CoA synthase (propionate) (EC 6.2.1.17), encoded by WP_089208080.1 or WP_089208981.1 or WP_089212047.1.
- ATP + Bicarbonate + Propanoyl-CoA -> ADP + H+ + (S)-Methylmalonyl-CoA + Phosphate in the cytosol. Propionyl-CoA carboxylase (EC 6.4.1.3), encoded by WP_089206783.1 or (WP_089207096.1 and WP_089207097.1) or (WP_089207096.1 and WP_089209877.1) or (WP_089207097.1 and WP_089207139.1) or (WP_089207138.1 and WP_089207769.1).
- CoA + NAD+ + (S)-Methylmalonate semialdehyde -> CO2 + NADH + Propanoyl-CoA in the cytosol. (S)-Methylmalonate semialdehyde:NAD+ oxidoreductase (CoA-propanoylating) (EC 1.2.1.27), encoded by WP_089207804.1.

Genes: WP_089208080.1, WP_089208981.1, WP_089212047.1, WP_089207804.1, WP_089206783.1, WP_089207096.1, WP_089207097.1, WP_089209877.1, WP_089207139.1, WP_089207138.1, WP_089207769.1